Tetrahydrofolate biosynthesis in Chitinimonas taiwanensis DSM 18899

Class: Cofactor biosynthesis. Proteins placed by automatic annotation (unreviewed entries).

Sub-pathway: 2-amino-4-hydroxy-6-hydroxymethyl-7,8-dihydropteridine diphosphate from 7,8-dihydroneopterin triphosphate
Step 3 of 4: dihydroneopterin aldolase (EC 4.1.2.25); 7,8-dihydroneopterin epimerase (EC 5.1.99.8). Genes: SAMN02745887_03146 (A0A1K2HPH5)
  7,8-dihydroneopterin = 6-hydroxymethyl-7,8-dihydropterin + glycolaldehyde [RHEA:10540]
  7,8-dihydroneopterin = 7,8-dihydromonapterin [RHEA:45328]

Sub-pathway: 7,8-dihydrofolate from 2-amino-4-hydroxy-6-hydroxymethyl-7,8-dihydropteridine diphosphate and 4-aminobenzoate
Step 1 of 2: dihydropteroate synthase (EC 2.5.1.15). Genes: SAMN02745887_02858 (A0A1K2HPN1)
  (7,8-dihydropterin-6-yl)methyl diphosphate + 4-aminobenzoate = 7,8-dihydropteroate + diphosphate [RHEA:19949]
Step 2 of 2: tetrahydrofolate synthase (EC 6.3.2.17); dihydrofolate synthase (EC 6.3.2.12). Genes: SAMN02745887_01485 (A0A1K2HET2)
  (6S)-5,6,7,8-tetrahydrofolyl-(gamma-L-Glu)(n) + L-glutamate + ATP = (6S)-5,6,7,8-tetrahydrofolyl-(gamma-L-Glu)(n+1) + ADP + phosphate + H(+) [RHEA:10580]
  7,8-dihydropteroate + L-glutamate + ATP = 7,8-dihydrofolate + ADP + phosphate + H(+) [RHEA:23584]
  10-formyltetrahydrofolyl-(gamma-L-Glu)(n) + L-glutamate + ATP = 10-formyltetrahydrofolyl-(gamma-L-Glu)(n+1) + ADP + phosphate + H(+) [RHEA:51904]
  (6R)-5,10-methylenetetrahydrofolyl-(gamma-L-Glu)(n) + L-glutamate + ATP = (6R)-5,10-methylenetetrahydrofolyl-(gamma-L-Glu)(n+1) + ADP + phosphate + H(+) [RHEA:51912]

Sub-pathway: 5,6,7,8-tetrahydrofolate from 7,8-dihydrofolate
Step 1 of 1: dihydrofolate reductase (EC 1.5.1.3). Genes: SAMN02745887_01089 (A0A1K2HB40)
  (6S)-5,6,7,8-tetrahydrofolate + NADP(+) = 7,8-dihydrofolate + NADPH + H(+) [RHEA:15009]

Not placed at a step:
Other members. Genes: SAMN02745887_01739 (A0A1K2HGE6)
